AMP biosynthesis via salvage pathway in Pseudoalteromonas tunicata D2

Class: Purine metabolism. Proteins placed by automatic annotation (unreviewed entries).

Sub-pathway: AMP from ADP
Step 1 of 1: adenylate kinase (EC 2.7.4.3). Genes: adk (PTD2_10804, A4C5P5)
  AMP + ATP = 2 ADP [RHEA:12973]

Sub-pathway: AMP from adenine
Step 1 of 1: adenine phosphoribosyltransferase (EC 2.4.2.7). Genes: apt (PTD2_10829, A4C5Q0)
  AMP + diphosphate = 5-phospho-alpha-D-ribose 1-diphosphate + adenine [RHEA:16609]
